Organism: Candidatus Methanoperedens nitratireducens. Proteins placed by automatic annotation (unreviewed entries).

Sub-pathway: thiamine diphosphate from thiamine phosphate
Step 1 of 1: thiamine-phosphate kinase (EC 2.7.4.16). Genes: thiL (ANME2D_01795, A0A062UXN2), thiL (ANME2D_02485, A0A062V3S8), thiL (MNV_1180006, A0A284VJF2)
  thiamine phosphate + ATP = thiamine diphosphate + ADP [RHEA:15913]

Not placed at a step:
Member: tRNA uracil 4-sulfurtransferase (EC 2.8.1.4). Genes: thiI (ANME2D_00083, A0A062VBG5), thiI (MNV_50049, A0A284VR77)
  [ThiI sulfur-carrier protein]-S-sulfanyl-L-cysteine + a uridine in tRNA + 2 reduced [2Fe-2S]-[ferredoxin] + ATP + H(+) = [ThiI sulfur-carrier protein]-L-cysteine + a 4-thiouridine in tRNA + 2 oxidized [2Fe-2S]-[ferredoxin] + AMP + diphosphate [RHEA:24176]
  [ThiS sulfur-carrier protein]-C-terminal Gly-Gly-AMP + S-sulfanyl-L-cysteinyl-[cysteine desulfurase] + AH2 = [ThiS sulfur-carrier protein]-C-terminal-Gly-aminoethanethioate + L-cysteinyl-[cysteine desulfurase] + A + AMP + 2 H(+) [RHEA:43340]
Member: phosphomethylpyrimidine synthase (EC 4.1.99.17). Genes: thiC (ANME2D_03447, A0A062UTF9), thiC (ANME2D_00591, A0A062V8A6), thiC (MNV_390008, A0A284VQG9), thiC (MNV_70013, A0A284VST4)
  5-amino-1-(5-phospho-beta-D-ribosyl)imidazole + S-adenosyl-L-methionine = 4-amino-2-methyl-5-(phosphooxymethyl)pyrimidine + CO + 5'-deoxyadenosine + formate + L-methionine + 3 H(+) [RHEA:24840]
Member: sulfide-dependent adenosine diphosphate thiazole synthase (EC 2.4.2.59). Genes: thi4 (ANME2D_00839, A0A062V525), thi4 (MNV_30002, A0A284VPW9)
  hydrogen sulfide + glycine + NAD(+) = ADP-5-ethyl-4-methylthiazole-2-carboxylate + nicotinamide + 3 H2O + H(+) [RHEA:55704]

Pathway: thiamine diphosphate biosynthesis (cofactor biosynthesis) in Candidatus Methanoperedens nitratireducens.
